superpathway of ammonia assimilation (plants)

Organism: Oryza punctata
Source: OpunctataCyc enzyme list, placed on PMN pathways by enzyme name (computationally predicted pathway/genome database)

Identifier: PWY-3282
Synonyms: GS/GOGAT pathway
Pathway class: Ammonia Assimilation
Sub-pathways: ammonia assimilation cycle II; ammonia assimilation cycle I
Evidence in the reference record: curator inference

Summary (from the reference record of this pathway):
The primary nitrogen assimilation routes in photosynthetic eukaryotes and prokaryotes are nitrogen fixation, nitrate assimilation, and ammonia assimilation. Ammonia is liberated by photorespiration, protein and amino acid metabolism, and the breakdown of nitrogen transport compounds. The rate of ammonia generation during photorespiration is about 10 times the rate of nitrate assimilation. The ammonia released from photorespiration is immediately re-assimilated via the ammonia assimilation cycle. The net result of this cycle is the conversion of one molecule of ammonia to one molecule of glutamate at the expense of one ATP molecule. The pathway includes two steps catalyzed by glutamine synthetase (GS) and glutamate synthase (also known as glutamine oxoglutarate aminotansferase or GOGAT), and thus is often referred to as the GS/GOGAT pathway. Two types of GOGAT are known in photosynthetic organisms - NADH-dependent, and ferredoxin-dependent. NADH-GOGAT is found in the nucleus of vascular plants, fungi, and diatoms. The ferredoxin-dependent enzyme is only found in Cyanobacteria and photosynthetic eukaryotes. Plants possess both enzymes. An NADPH-dependent version of GOGAT is found in non-photosynthetic bacteria and archaea (see ammonia assimilation cycle III).

Reactions in order:
[ammonia assimilation cycle II]
1. ammonium + L-glutamate + ATP => H+ + L-glutamine + ADP + phosphate (EC 6.3.1.2; GLUTAMINESYN-RXN)
   enzyme: glutamine synthetase, encoded by OPUNC10G10430, OPUNC02G29370, OPUNC02G29390, OPUNC03G08600, OPUNC03G28950, OPUNC04G25650
2. 2-oxoglutarate + L-glutamine + 2 reduced ferredoxin [iron-sulfur] cluster + 2 H+ => 2 L-glutamate + 2 oxidized ferredoxin [iron-sulfur] cluster (EC 1.4.7.1; GLUTAMATE-SYNTHASE-FERREDOXIN-RXN)
   enzyme: glutamate dehydrogenase (ferredoxin), encoded by OPUNC07G23470
[L-glutamate biosynthesis IV]
3. L-glutamine + 2-oxoglutarate + NADH + H+ => 2 L-glutamate + NAD+ (EC 1.4.1.14; GLUTAMATE-SYNTHASE-NADH-RXN)
   enzyme: glutamate synthase, encoded by OPUNC05G22780, OPUNC01G26680

Genes (9): OPUNC10G10430, OPUNC02G29370, OPUNC02G29390, OPUNC03G08600, OPUNC03G28950, OPUNC04G25650, OPUNC07G23470, OPUNC05G22780, OPUNC01G26680
